A KEGG organism pathway
Organism: Paucilactobacillus hokkaidonensis (Prokaryotes > Bacteria > Bacilli > Paucilactobacillus)
Derived from the reference map by orthology, which does not show that the pathway is active here.
Only part of this genome's gene assignments is listed here.

Genes:
* ligA (LOOC260_106180): DNA ligase LigA [K01972; EC 6.5.1.2]
* LOOC260_100150: replicative DNA helicase [K02314; EC 5.6.2.3]
* LOOC260_114430: replicative DNA helicase [K02314; EC 5.6.2.3]
* dnaG (LOOC260_111620): DNA primase [K02316; EC 2.7.7.101]
* LOOC260_108920: DNA polymerase I [K02335; EC 2.7.7.7]
* dnaE (LOOC260_111560): DNA polymerase III subunit epsilon [K02337; EC 2.7.7.7]
* dnaN (LOOC260_100020): DNA polymerase III subunit beta [K02338; EC 2.7.7.7]
* LOOC260_113300: DNA polymerase III subunit delta [K02340; EC 2.7.7.7]
* LOOC260_117280: DNA polymerase III subunit delta' [K02341; EC 2.7.7.7]
* dnaQ (LOOC260_116540): DNA polymerase III, epsilon subunit related 3'-5' exonuclease [K02342; EC 2.7.7.7]
* LOOC260_117340: DNA polymerase III subunit gamma/tau [K02343; EC 2.7.7.7]
* LOOC260_110930: ribonuclease HI [K03469; EC 3.1.26.4]
* rnhB (LOOC260_111260): ribonuclease HII [K03470; EC 3.1.26.4]
* rnhC (LOOC260_115260): ribonuclease HIII [K03471; EC 3.1.26.4]
* LOOC260_112010: DNA polymerase III subunit alpha [K03763; EC 2.7.7.7]

Name of this pathway: DNA replication - Paucilactobacillus hokkaidonensis
KEGG pathway lho03030
Class: Genetic Information Processing > Replication and repair
